DTTP biosynthesis in Schleiferilactobacillus shenzhenensis LY-73

Class: Pyrimidine metabolism. Proteins placed by automatic annotation (unreviewed entries).

Member: thymidylate synthase (EC 2.1.1.45). Genes: thyA (L248_0257, U4TXN4)
  dUMP + (6R)-5,10-methylene-5,6,7,8-tetrahydrofolate = 7,8-dihydrofolate + dTMP [RHEA:12104]
